Phosphatidylinositol phosphate biosynthesis in Nonomuraea rubra

Class: Phospholipid metabolism. Proteins placed by automatic annotation (unreviewed entries).

Member. Genes: HD593_003589 (A0A7X0NSN7)
  a CDP-1,2-diacyl-sn-glycerol + 1D-myo-inositol 3-phosphate = a 1,2-diacyl-sn-glycero-3-phospho-(1D-myo-inositol-3-phosphate) + CMP + H(+) [RHEA:60504]
  1,2-di-(9Z-octadecenoyl)-sn-glycero-3-cytidine-5'-diphosphate + 1D-myo-inositol 3-phosphate = 1,2-di-(9Z-octadecenoyl)-sn-glycero-3-phospho-(1D-myo-inositol-3-phosphate) + CMP + H(+) [RHEA:61216]
